Pathway: Viral life cycle - HIV-1 - Plantactinospora sp. BB1
KEGG pathway plat03250
Organism: Plantactinospora sp. BB1 (Prokaryotes > Bacteria > Actinomycetota > Plantactinospora)
Projected from a reference pathway through KEGG orthologs, so not all of it need apply to this organism.
Class: Genetic Information Processing > Information processing in viruses

Genes:
C6W10_34065: peptidylprolyl isomerase [K03767; EC 5.2.1.8]
